Cysteine Metabolism in Anaerobium acetethylicum GluBS11
Subsystem of EMBL GEMs Anaerobium acetethylicum GluBS11, a genome-scale metabolic model of Anaerobium acetethylicum GluBS11. It holds 10 reactions and 13 genes.
The model file names no subsystems; reactions are grouped by the subsystem or pathway that their identifiers have in BiGG, VMH, KEGG or MetaCyc, so a group may be only a fragment of its pathway.

1. Alanyl aminopeptidase (cys-gly) (AMPTASECG), EC 3.4.13.18
   Cys-Gly + H2O => L-Cysteine + Glycine  (cytosol)
   Genes: WP_091229278.1 or WP_091229872.1

2. Cysteine Desulfhydrase (CYSDS), EC 4.4.1.8
   L-Cysteine + H2O => Hydrogen sulfide + Ammonium + Pyruvate  (cytosol)
   Genes: WP_091236753.1

3. Cysteine synthase (CYSS), EC 2.5.1.65
   O-Acetyl-L-serine + Hydrogen sulfide => Acetate + L-Cysteine + H+  (cytosol)
   Genes: WP_091229512.1 or WP_091229514.1 or WP_091233796.1

4. Cysteine desulfurase (CYSDSF)
   L-Cysteine => L-Alanine + Sulfur  (cytosol)
   Genes: WP_091229550.1

5. Sulfate adenyltransferase (SADT2), EC 2.7.7.4
   ATP + GTP + H2O + Sulfate => Adenosine 5'-phosphosulfate + GDP + Phosphate + Diphosphate  (cytosol)
   Genes: WP_091234382.1

6. Adenylyl-sulfate kinase (ADSK), EC 2.7.1.25
   Adenosine 5'-phosphosulfate + ATP => ADP + H+ + 3'-Phosphoadenylyl sulfate  (cytosol)
   Genes: WP_091231281.1

7. Phosphoadenylyl-sulfate reductase (thioredoxin) (PAPSR), EC 1.8.4.8
   3'-Phosphoadenylyl sulfate + Reduced thioredoxin => 2 H+ + Adenosine 3',5'-bisphosphate + Sulfite + Oxidized thioredoxin  (cytosol)
   Genes: WP_091231603.1 or WP_091234193.1

8. 3',5'-bisphosphate nucleotidase (BPNT), EC 3.1.3.7
   H2O + Adenosine 3',5'-bisphosphate => AMP + Phosphate  (cytosol)

9. Serine O-acetyltransferase (SERAT), EC 2.3.1.30
   Acetyl-CoA + L-Serine <=> O-Acetyl-L-serine + CoA  (cytosol)
   Genes: WP_091232708.1

10. O-acetyl-L-serine sulfhydrylase (SLCYSS), EC 2.5.1.47
   O-Acetyl-L-serine + Thiosulfate => Acetate + S-Sulfo-L-cysteine  (cytosol)
   Genes: WP_091230707.1